MapMan bin: Protein homeostasis > ubiquitin-proteasome system > membrane-associated protein degradation > ER-associated protein degradation (ERAD) > substrate extraction
Species: Durio zibethinus
Database: MapMan bin assignment (PLAZA 5.0)
Identifier: 19.2.4.2.2
Parent bin: Protein homeostasis > ubiquitin-proteasome system > membrane-associated protein degradation > ER-associated protein degradation (ERAD)
Child terms with annotated genes: Protein homeostasis > ubiquitin-proteasome system > membrane-associated protein degradation > ER-associated protein degradation (ERAD) > substrate extraction > substrate-to-CDC48 bridging factor (PUX1) (2); Protein homeostasis > ubiquitin-proteasome system > membrane-associated protein degradation > ER-associated protein degradation (ERAD) > substrate extraction > membrane protein retrotranslocase (DFM1) (7)

Protein homeostasis > ubiquitin-proteasome system > membrane-associated protein degradation > ER-associated protein degradation (ERAD) > substrate extraction > substrate-to-CDC48 bridging factor (PUX1) (2):
Duzib264G0826, Duzib147G1024

Protein homeostasis > ubiquitin-proteasome system > membrane-associated protein degradation > ER-associated protein degradation (ERAD) > substrate extraction > membrane protein retrotranslocase (DFM1) (7):
Duzib168G0311, Duzib187G1904, Duzib160G0198, Duzib235G1453, Duzib084G1426, Duzib192G0060, Duzib187G0499
